Type V secretion system in Hydrocarboniclastica marina soil36-7

Genome GCF_004851605.1 (Gammaproteobacteria); 2 of 4 orthologous groups present.

- FhaC, Two-partner (type Vb) secretion system  protein, HlyB/FhaC/ShlB/HecB family (COG2831): soil367_RS05770 (WP_136547806.1, 572 aa), soil367_RS14590 (WP_136549786.1, 504 aa)
- TamB, Autotransporter translocation and assembly protein TamB (COG2911): soil367_RS01070 (WP_136546081.1, 1269 aa)
Not found in this genome: Hia (COG5295), EstA (COG5571)
